ZDHHC18
Organism: Homo sapiens
Evidence: text mining, prediction, high-throughput screens or automatic expansion of pathway diagrams; not curated as such by hand
Identifier: Q9NUE0
Protein name: Palmitoyltransferase ZDHHC18

Text-mined or predicted regulation:
E2F1 (Transcription factor E2F1) regulates transcription of ZDHHC18 [PAZAR, DoRothEA confidence D; PMID 21310950]
E2F4 (Transcription factor E2F4) regulates transcription of ZDHHC18 [ARACNe-GTEx, PAZAR, DoRothEA confidence D; PMID 21247883]
TAL1 (T-cell acute lymphocytic leukemia protein 1) regulates transcription of ZDHHC18 [PAZAR, DoRothEA confidence D; PMID 21795385]
Transcription factors without a cited paper, each regulates transcription of ZDHHC18: CEBPA [ARACNe-GTEx, PAZAR, DoRothEA confidence D]; CTCF, EGR1, ETS1, FOXA1, HNF4A, MITF, STAT1, TFAP2C [PAZAR, DoRothEA confidence D]; ESR1 [JASPAR, PAZAR, DoRothEA confidence C]; TERF2 [ReMap, DoRothEA confidence D]

Intercellular roles and location: intracellular, transmembrane